One subsystem of EMBL GEMs Arthrobacter cupressi CGMCC 1 10783, a genome-scale metabolic model of Arthrobacter cupressi CGMCC 1 10783: 3 reactions and 5 genes.
The model file names no subsystems; reactions are grouped by the subsystem or pathway that their identifiers have in BiGG, VMH, KEGG or MetaCyc, so a group may be only a fragment of its pathway.

1. Acyl-CoA dehydrogenase (butanoyl-CoA), EC 1.3.99.2
   Crotonoyl-CoA + H+ + NADH -> Butanoyl-CoA + NAD+  (cytosol)
   Genes: WP_074588229.1 or WP_074589127.1 or WP_074589547.1

2. Acyl-CoA dehydrogenase (hexanoyl-CoA), EC 1.3.1.44
   H+ + Trans-Hex-2-enoyl-CoA + NADH -> Hexanoyl-CoA (n-C6:0CoA) + NAD+  (cytosol)
   Genes: WP_074588229.1

3. Fatty acid  CoA ligase  tetradecanoate
   ATP + CoA + Tetradecanoate (n-C14:0) -> AMP + Diphosphate + Tetradecanoyl-CoA (n-C14:0CoA)  (cytosol)
   Genes: WP_074587784.1 or WP_074589607.1

Genes: WP_074588229.1, WP_074589127.1, WP_074589547.1, WP_074587784.1, WP_074589607.1

Subsystem: Fatty Acid Degradation